A KEGG organism pathway
Organism: Parvibaculum lavamentivorans (Prokaryotes > Bacteria > Alphaproteobacteria > Parvibaculum)
Genes are placed on KEGG's reference pathway by orthology. The organism may not use every step.

## Reaction sequence 1
1) L-Serine => O-Acetyl-L-serine. L-Serine + Acetyl-CoA <=> O-Acetyl-L-serine + CoA (R00586, EC 2.3.1.30). Catalysed by serine O-acetyltransferase: Plav_2624.
2) O-Acetyl-L-serine + Hydrogen sulfide => L-Cysteine. O-Acetyl-L-serine + Hydrogen sulfide <=> L-Cysteine + Acetate (R00897, EC 2.5.1.47). Catalysed by cysteine synthase: Plav_2990.

## Reaction sequence 2
1) Sulfate <=> Adenylyl sulfate. ATP + Sulfate <=> Diphosphate + Adenylyl sulfate (R00529, EC 2.7.7.4). Catalysed by bifunctional enzyme CysN/CysC: Plav_3064; sulfate adenylyltransferase subunit 2: Plav_3063.
2) Adenylyl sulfate => 3'-Phosphoadenylyl sulfate. ATP + Adenylyl sulfate <=> ADP + 3'-Phosphoadenylyl sulfate (R00509, EC 2.7.1.25). Catalysed by bifunctional enzyme CysN/CysC: Plav_3064.
3) 3'-Phosphoadenylyl sulfate => Sulfite. Thioredoxin + 3'-Phosphoadenylyl sulfate <=> Thioredoxin disulfide + Sulfite + Adenosine 3',5'-bisphosphate (R02021, EC 1.8.4.8). Catalysed by phosphoadenosine phosphosulfate reductase: Plav_2777.
4) Sulfite <=> Hydrogen sulfide. Hydrogen sulfide + 3 NADP+ + 3 H2O <=> Sulfite + 3 NADPH + 3 H+ (R00858, EC 1.8.1.2). Catalysed by sulfite reductase (NADPH) hemoprotein beta-component: Plav_0889.

## Reaction sequence 3 (genes listed for only part of it)
1) S,S-Dimethyl-beta-propiothetin => 3-(Methylthio)propanoate. Reaction R10333. No gene is listed for this step.
2) 3-(Methylthio)propanoate => 3-(Methylthio)propanoyl-CoA. ATP + 3-(Methylthio)propanoate + CoA <=> AMP + Diphosphate + 3-(Methylthio)propanoyl-CoA (R10820, EC 6.2.1.44). Catalysed by 3-(methylthio)propionyl---CoA ligase: Plav_0799, Plav_2083.
3) 3-(Methylthio)propanoyl-CoA => 3-(Methylthio)acryloyl-CoA. 3-(Methylthio)propanoyl-CoA + Acceptor <=> 3-(Methylthio)acryloyl-CoA + Reduced acceptor (R11130, EC 1.3.99.41). Catalysed by 3-(methylsulfanyl)propanoyl-CoA dehydrogenase: Plav_0462, Plav_0775, Plav_1679.
4) 3-(Methylthio)acryloyl-CoA => Methanethiol + Acetaldehyde. Reaction R10936. No gene is listed for this step.

## Further reactions
* 3'-Phosphoadenylyl sulfate => Adenylyl sulfate. 3'-Phosphoadenylyl sulfate + H2O <=> Adenylyl sulfate + Orthophosphate (R00508, EC 3.1.3.7). Catalysed by 3'(2'), 5'-bisphosphate nucleotidase: Plav_2172.
* O-Succinyl-L-homoserine + Hydrogen sulfide => Succinate + L-Homocysteine. O-Succinyl-L-homoserine + Hydrogen sulfide <=> L-Homocysteine + Succinate (R01288, EC 2.5.1.-). Catalysed by O-succinylhomoserine sulfhydrylase: Plav_0409.
* Thiosulfate => Sulfite. Thiosulfate + Cyanide ion <=> Sulfite + Thiocyanate (R01931, EC 2.8.1.1). Catalysed by thiosulfate/3-mercaptopyruvate sulfurtransferase: Plav_2989.
* L-Homoserine => O-Succinyl-L-homoserine. Succinyl-CoA + L-Homoserine <=> CoA + O-Succinyl-L-homoserine (R01777, EC 2.3.1.46). Catalysed by homoserine O-acetyltransferase/O-succinyltransferase: Plav_1581.

## Other genes on the map
* Plav_2077: sulfate ABC transporter, periplasmic sulfate-binding protein [K23163]
* Plav_2075: sulfate ABC transporter, inner membrane subunit CysT [K02046]
* Plav_2074: sulfate ABC transporter, inner membrane subunit CysW [K02047]
* Plav_2073: sulfate ABC transporter, ATPase subunit [K02045; EC 7.3.2.3]
* Plav_3653: cysteine synthase

This pathway is Sulfur metabolism - Parvibaculum lavamentivorans.
KEGG pathway pla00920
Class: Metabolism > Energy metabolism

Sulfur is an essential element for life and the metabolism of organic sulfur compounds plays an important role in the global sulfur cycle. Sulfur occurs in various oxidation states ranging from +6 in sulfate to -2 in sulfide (H2S). Sulfate reduction can occur in both an energy consuming assimilatory pathway and an energy producing dissimilatory pathway. The assimilatory pathway, which is found in a wide range of organisms, produces reduced sulfur compounds for the biosynthesis of S-containing amino acids and does not lead to direct excretion of sulfide. In the dissimilatory pathway, which is restricted to obligatory anaerobic bacterial and archaeal lineages, sulfate (or sulfur) is the terminal electron acceptor of the respiratory chain producing large quantities of inorganic sulfide. Both pathways start from the activation of sulfate by reaction with ATP to form adenylyl sulfate (APS). In the assimilatory pathway APS is converted to 3'-phosphoadenylyl sulfate (PAPS) and then reduced to sulfite, and sulfite is further reduced to sulfide by the assimilatory sulfite reductase. In the dissimilatory pathway APS is directly reduced to sulfite, and sulfite is further reduced to sulfide by the dissimilatory sulfite reductase. The capacity for oxidation of sulfur is quite widespread among bacteria and archaea, comprising phototrophs and chemolithoautotrophs. The SOX (sulfur-oxidation) system is a well-known sulfur oxidation pathway and is found in both photosynthetic and non-photosynthetic sulfur-oxidizing bacteria. Green sulfur bacteria and purple sulfur bacteria carry out anoxygenic photosynthesis with reduced sulfur compounds such as sulfide and elemental sulfur, as well as thiosulfate (in some species with the SOX system), as the electron donor for photoautotrophic growth. In some chemolithoautotrophic sulfur oxidizers (such as Thiobacillus denitrificans), it has been suggested that dissimilatory sulfur reduction enzymes operate in the reverse direction, forming a sulfur oxidation pathway from sulfite to APS and then to sulfate.

## Modules complete in this genome
* Cysteine biosynthesis, serine => cysteine (M00021)
